Organism: Pontivivens nitratireducens. Proteins placed by automatic annotation (unreviewed entries).

Sub-pathway: L-seryl-tRNA(Sec) from L-serine and tRNA(Sec)
Step 1 of 1: serine--tRNA ligase (EC 6.1.1.11). Genes: serS (G8E03_09560, A0A6G7VMB1)
  tRNA(Ser) + L-serine + ATP = L-seryl-tRNA(Ser) + AMP + diphosphate + H(+) [RHEA:12292]
  tRNA(Sec) + L-serine + ATP = L-seryl-tRNA(Sec) + AMP + diphosphate + H(+) [RHEA:42580]

Pathway: selenocysteinyl-tRNA(Sec) biosynthesis (aminoacyl-trna biosynthesis) in Pontivivens nitratireducens.
